Organism: Pseudomonas abyssi. Proteins placed by automatic annotation (unreviewed entries).

Sub-pathway: (R)-pantoate from 3-methyl-2-oxobutanoate
Step 1 of 2: 3-methyl-2-oxobutanoate hydroxymethyltransferase (EC 2.1.2.11). Genes: panB (CNQ84_17295, A0A2A3MDP7), panB (CNQ84_15350, A0A2A3MFI6), panB (ASB58_06775, A0A395RAG5)
  (6R)-5,10-methylene-5,6,7,8-tetrahydrofolate + 3-methyl-2-oxobutanoate + H2O = 2-dehydropantoate + (6S)-5,6,7,8-tetrahydrofolate [RHEA:11824]
Step 2 of 2: 2-dehydropantoate 2-reductase (EC 1.1.1.169). Genes: CNQ84_12115 (A0A2A3MGG9), CNQ84_00175 (A0A2A3MME1), ASB58_10740 (A0A395R2L8)
  (R)-pantoate + NADP(+) = 2-dehydropantoate + NADPH + H(+) [RHEA:16233]

Sub-pathway: (R)-pantothenate from (R)-pantoate and beta-alanine
Step 1 of 1: pantoate--beta-alanine ligase (AMP-forming) (EC 6.3.2.1). Genes: panC (CNQ84_17300, A0A2A3MEB2)
  (R)-pantoate + beta-alanine + ATP = (R)-pantothenate + AMP + diphosphate + H(+) [RHEA:10912]

Not placed at a step:
Other members. Genes: panB (ASB58_16360, A0ACD6B2N0), panC (ASB58_16365, A0ACD6B2S2), ASB58_06275 (A0ACD6B327)

Pathway: (R)-pantothenate biosynthesis (cofactor biosynthesis) in Pseudomonas abyssi.
